Flavobacterium_frigidarium_S12_bc09__testmultiplegenomes.RAST.fbamodel (TheMEMOLab/SalmonMicrobialGenomeAtlas_SMGA): Folate biosynthesis
Organism: Flavobacterium frigidarium
15 reactions and 18 genes.
The model file names no subsystems; reactions are grouped by the subsystem or pathway that their identifiers have in BiGG, VMH, KEGG or MetaCyc, so a group may be only a fragment of its pathway.

1. 5 6 7 8 tetrahydrobiopterin NAD plus oxidoreductase, EC 1.5.1.34, 1.6.99.7
   NADH + H+ + Dihydrobiopterin <-> NAD + Tetrahydrobiopterin  (cytosol_0)
   Genes: Flavobacterium_frigidarium_S12_bc09__testmultiplegenomes.RAST.CDS.1134 or Flavobacterium_frigidarium_S12_bc09__testmultiplegenomes.RAST.CDS.1584 or Flavobacterium_frigidarium_S12_bc09__testmultiplegenomes.RAST.CDS.1653 or Flavobacterium_frigidarium_S12_bc09__testmultiplegenomes.RAST.CDS.1924 or Flavobacterium_frigidarium_S12_bc09__testmultiplegenomes.RAST.CDS.1160

2. 5 6 7 8 tetrahydrobiopterin NADP plus oxidoreductase, EC 1.5.1.34
   NADPH + H+ + Dihydrobiopterin <-> NADP + Tetrahydrobiopterin  (cytosol_0)
   Genes: Flavobacterium_frigidarium_S12_bc09__testmultiplegenomes.RAST.CDS.1584 or Flavobacterium_frigidarium_S12_bc09__testmultiplegenomes.RAST.CDS.1134 or Flavobacterium_frigidarium_S12_bc09__testmultiplegenomes.RAST.CDS.1653 or Flavobacterium_frigidarium_S12_bc09__testmultiplegenomes.RAST.CDS.1160 or Flavobacterium_frigidarium_S12_bc09__testmultiplegenomes.RAST.CDS.1924

3. chorismate:L-glutamine aminotransferase, EC 2.6.1.85
   L-Glutamine + Chorismate <-> L-Glutamate + ADC  (cytosol_0)
   Genes: Flavobacterium_frigidarium_S12_bc09__testmultiplegenomes.RAST.CDS.1157 or Flavobacterium_frigidarium_S12_bc09__testmultiplegenomes.RAST.CDS.2131

4. 7,8-dihydropteroate:L-glutamate ligase (ADP-forming), EC 6.3.2.12, 6.3.2.17
   ATP + L-Glutamate + Dihydropteroate -> ADP + Phosphate + H+ + Dihydrofolate  (cytosol_0)
   Genes: Flavobacterium_frigidarium_S12_bc09__testmultiplegenomes.RAST.CDS.2755 and Flavobacterium_frigidarium_S12_bc09__testmultiplegenomes.RAST.CDS.2755

5. 4-amino-4-deoxychorismate pyruvate-lyase, EC 4.1.3.38
   ADC -> Pyruvate + H+ + ABEE  (cytosol_0)
   Genes: Flavobacterium_frigidarium_S12_bc09__testmultiplegenomes.RAST.CDS.2523

6. 2 amino 4 hydroxy 6 hydroxymethyl 7 8 dihydropteridine diphosphate 4 aminobenzoate 2 amino 4 hydroxydihydropteridine 6 methenyltransferase, EC 2.5.1.15
   ABEE + 2-Amino-4-hydroxy-6-hydroxymethyl-7-8-dihydropteridinediphosphate -> PPi + H+ + Dihydropteroate  (cytosol_0)
   Genes: Flavobacterium_frigidarium_S12_bc09__testmultiplegenomes.RAST.CDS.1078 or Flavobacterium_frigidarium_S12_bc09__testmultiplegenomes.RAST.CDS.453

7. 2 amino 4 hydroxy 6 hydroxymethyl 7 8 dihydropteridine 4 aminobenzoate 2 amino 4 hydroxydihydropteridine 6 methenyltransferase, EC 2.5.1.15
   ABEE + 6-hydroxymethyl dihydropterin <-> H2O + Dihydropteroate  (cytosol_0)
   Genes: Flavobacterium_frigidarium_S12_bc09__testmultiplegenomes.RAST.CDS.1078 or Flavobacterium_frigidarium_S12_bc09__testmultiplegenomes.RAST.CDS.453

8. GTP 8 9 hydrolase, EC 3.5.4.16
   H2O + GTP -> Formamidopyrimidine nucleoside triphosphate  (cytosol_0)
   Genes: Flavobacterium_frigidarium_S12_bc09__testmultiplegenomes.RAST.CDS.2415 or Flavobacterium_frigidarium_S12_bc09__testmultiplegenomes.RAST.CDS.2475

9. formamidopyrimidine nucleoside triphosphate amidohydrolase, EC 3.5.4.16
   H2O + Formamidopyrimidine nucleoside triphosphate <-> Formate + H+ + 2,5-Diaminopyrimidine nucleoside triphosphate  (cytosol_0)
   Genes: Flavobacterium_frigidarium_S12_bc09__testmultiplegenomes.RAST.CDS.2415 or Flavobacterium_frigidarium_S12_bc09__testmultiplegenomes.RAST.CDS.2475

10. 2 5 Diaminopyrimidine nucleoside triphosphate mutase, EC 3.5.4.16
   2,5-Diaminopyrimidine nucleoside triphosphate <-> 2,5-Diamino-6-(5'-triphosphoryl-3',4'-trihydroxy-2'-oxopentyl)- amino-4-oxopyrimidine  (cytosol_0)
   Genes: Flavobacterium_frigidarium_S12_bc09__testmultiplegenomes.RAST.CDS.2415 or Flavobacterium_frigidarium_S12_bc09__testmultiplegenomes.RAST.CDS.2475

11. 2 Amino 4 hydroxy 6 erythro 1 2 3 trihydroxypropyl dihydropteridine triphosphate hydrolase, EC 3.5.4.16
   2,5-Diamino-6-(5'-triphosphoryl-3',4'-trihydroxy-2'-oxopentyl)- amino-4-oxopyrimidine -> H2O + 7,8-Dihydroneopterin 3'-triphosphate  (cytosol_0)
   Genes: (Flavobacterium_frigidarium_S12_bc09__testmultiplegenomes.RAST.CDS.2566 or Flavobacterium_frigidarium_S12_bc09__testmultiplegenomes.RAST.CDS.2567) or (Flavobacterium_frigidarium_S12_bc09__testmultiplegenomes.RAST.CDS.2415 or Flavobacterium_frigidarium_S12_bc09__testmultiplegenomes.RAST.CDS.2475)

12. 2 amino 4 hydroxy 6 erythro 1 2 3 trihydroxypropyl dihydropteridine triphosphate lyase, EC 4.2.3.12
   7,8-Dihydroneopterin 3'-triphosphate <-> Triphosphate + 6-Pyruvoyltetrahydropterin  (cytosol_0)
   Genes: Flavobacterium_frigidarium_S12_bc09__testmultiplegenomes.RAST.CDS.2622

13. 2 Amino 4 hydroxy 6 erythro 1 2 3 trihydroxypropyl dihydropteridine triphosphate phosphohydrolase alkaline optimum, EC 3.1.3.1
   3 H2O + 7,8-Dihydroneopterin 3'-triphosphate -> 3 Phosphate + 3 H+ + Dihydroneopterin  (cytosol_0)
   Genes: Flavobacterium_frigidarium_S12_bc09__testmultiplegenomes.RAST.CDS.748

14. 2 amino 4 hydroxy 6 D erythro 1 2 3 trihydroxypropyl 7 8 dihydropteridine glycolaldehyde lyase, EC 4.1.2.25
   Dihydroneopterin <-> Glycolaldehyde + 6-hydroxymethyl dihydropterin  (cytosol_0)
   Genes: Flavobacterium_frigidarium_S12_bc09__testmultiplegenomes.RAST.CDS.3263

15. ATP 2 amino 4 hydroxy 6 hydroxymethyl 7 8 dihydropteridine 6 pyrophosphotransferase, EC 2.7.6.3
   ATP + 6-hydroxymethyl dihydropterin -> AMP + H+ + 2-Amino-4-hydroxy-6-hydroxymethyl-7-8-dihydropteridinediphosphate  (cytosol_0)
   Genes: Flavobacterium_frigidarium_S12_bc09__testmultiplegenomes.RAST.CDS.453